# Cell wall organisation > lignin > monolignol biosynthesis

Organism: Solanum tuberosum
Source: MapMan bin assignment (Mercator4 v7, UniTato)

21 > 6 > 1 > 1 (2):
Soltu.DM.03G031830, Soltu.DM.07G000810

21 > 6 > 1 > 2 (10):
Soltu.DM.10G030050, Soltu.DM.10G030030, Soltu.DM.01G006490, Soltu.DM.10G029960, Soltu.DM.10G030040, Soltu.DM.10G029990, Soltu.DM.10G030060, Soltu.DM.10G029970, Soltu.DM.01G006500, Soltu.DM.01G035860

Cell wall organisation > lignin > monolignol biosynthesis > caffeoyl shikimate esterase *(CSE) (1):
- Soltu.DM.03G034540

21 > 6 > 1 > 4 (9):
- Soltu.DM.01G047320
- Soltu.DM.02G028520
- Soltu.DM.02G028540
- Soltu.DM.02G028550
- Soltu.DM.03G003400
- Soltu.DM.04G025040
- Soltu.DM.04G025050
- Soltu.DM.09G025040
- Soltu.DM.10G014940

Cell wall organisation > lignin > monolignol biosynthesis > cinnamoyl-CoA reductase *(CCR) (2):
Soltu.DM.06G024250 Soltu.DM.03G030980

21 > 6 > 1 > 6 (1):
- Soltu.DM.02G024380

21 > 6 > 1 > 7 (1):
- Soltu.DM.03G021440

21 > 6 > 1 > 8 (1):
Soltu.DM.01G046930

Cell wall organisation > lignin > monolignol biosynthesis > Cyt-P450 hydroxylase scaffold protein *(MSBP) (10):
Soltu.DM.03G017210, Soltu.DM.03G017290, Soltu.DM.03G017310, Soltu.DM.04G019120, Soltu.DM.04G019130, Soltu.DM.06G013060, Soltu.DM.06G013090, Soltu.DM.07G014590, Soltu.DM.08G010900, Soltu.DM.10G000780

21 > 6 > 1 > 10 (2):
- Soltu.DM.04G030990
- Soltu.DM.07G007400

Cell wall organisation > lignin > monolignol biosynthesis > regulatory transcription factor *(MYB103) (1):
Soltu.DM.08G028250

Identifier: 21.6.1
Parent bin: Cell wall organisation > lignin
Child terms with annotated genes: 21 > 6 > 1 > 1 (2); 21 > 6 > 1 > 2 (10); Cell wall organisation > lignin > monolignol biosynthesis > caffeoyl shikimate esterase *(CSE) (1); 21 > 6 > 1 > 4 (9); Cell wall organisation > lignin > monolignol biosynthesis > cinnamoyl-CoA reductase *(CCR) (2); 21 > 6 > 1 > 6 (1); 21 > 6 > 1 > 7 (1); 21 > 6 > 1 > 8 (1); Cell wall organisation > lignin > monolignol biosynthesis > Cyt-P450 hydroxylase scaffold protein *(MSBP) (10); 21 > 6 > 1 > 10 (2); Cell wall organisation > lignin > monolignol biosynthesis > regulatory transcription factor *(MYB103) (1)
